BnaA06g13970D targets
Brassica napus, PlantRegMap

Method: promoter motif matches that lie in conserved elements or pass the FunTFBS conservation filter

Targets with a functional binding site (FunTFBS) (65):
BnaA01g08360D, BnaA01g15920D, BnaA03g51310D, BnaA05g24620D, BnaA05g24630D, BnaA06g05750D, BnaA06g09050D, BnaA06g13030D, BnaA06g26490D, BnaA07g10100D, BnaA07g24550D, BnaA07g27270D, BnaA07g34690D, BnaA08g18470D, BnaA09g07200D, BnaA09g09850D, BnaA09g52830D, BnaA10g01460D, BnaA10g18170D, BnaA10g25360D, BnaA10g26720D, BnaAnng29420D, BnaAnng29430D, BnaAnng36270D, BnaC01g09910D,
BnaC01g15300D, BnaC01g26260D, BnaC01g34040D, BnaC01g37950D, BnaC01g42730D, BnaC02g35880D, BnaC02g38750D, BnaC03g09640D, BnaC03g19120D, BnaC03g21550D, BnaC03g65140D, BnaC03g66880D, BnaC04g11560D, BnaC04g12240D, BnaC04g41010D, BnaC04g42020D, BnaC04g52430D, BnaC05g02750D, BnaC05g07300D, BnaC05g18460D, BnaC05g33690D, BnaC05g38610D, BNAC05G38620D, BnaC05g40930D, BnaC06g25770D,
BnaC06g30260D, BnaC07g11010D, BnaC07g43170D, BnaC08g01380D, BnaC08g39960D, BnaC08g46630D, BnaC09g19480D, BnaC09g42170D, BnaC09g47370D, BnaC09g50360D, BNACNNG04770D, BnaCnng26300D, BNACNNG26310D, BnaCnng49030D, BnaCnng74560D
